L-valine biosynthesis in Fischerella muscicola CCMEE 5323

Class: Amino-acid biosynthesis. Proteins placed by automatic annotation (unreviewed entries).

Sub-pathway: L-valine from pyruvate
Step 1 of 4: acetolactate synthase (EC 2.2.1.6). Genes: ilvB (CEN44_14695, A0A2N6K1U5), CEN44_06685 (A0A2N6K614)
  2 pyruvate + H(+) = (2S)-2-acetolactate + CO2 [RHEA:25249]
Step 2 of 4: ketol-acid reductoisomerase (NADP(+)) (EC 1.1.1.86); ketol-acid reductoisomerase [NAD(P)(+)] (EC 1.1.1.383). Genes: ilvC (CEN44_01220, A0A2N6K8U7)
  (2R)-2,3-dihydroxy-3-methylbutanoate + NADP(+) = (2S)-2-acetolactate + NADPH + H(+) [RHEA:22068]
  (2R,3R)-2,3-dihydroxy-3-methylpentanoate + NADP(+) = (S)-2-ethyl-2-hydroxy-3-oxobutanoate + NADPH + H(+) [RHEA:13493]
Step 3 of 4: dihydroxy-acid dehydratase (EC 4.2.1.9). Genes: ilvD (CEN44_18665, A0A2N6JZQ9)
  (2R,3R)-2,3-dihydroxy-3-methylpentanoate = (S)-3-methyl-2-oxopentanoate + H2O [RHEA:27694]
  (2R)-2,3-dihydroxy-3-methylbutanoate = 3-methyl-2-oxobutanoate + H2O [RHEA:24809]
Step 4 of 4: branched-chain-amino-acid transaminase (EC 2.6.1.42). Genes: ilvE (CEN44_02450, A0A2N6K858)
  L-isoleucine + 2-oxoglutarate = (S)-3-methyl-2-oxopentanoate + L-glutamate [RHEA:24801]
  L-valine + 2-oxoglutarate = 3-methyl-2-oxobutanoate + L-glutamate [RHEA:24813]
  L-leucine + 2-oxoglutarate = 4-methyl-2-oxopentanoate + L-glutamate [RHEA:18321]
